Phosphatidylglycerol biosynthesis in Scytalopus superciliaris

Class: Phospholipid metabolism. Proteins placed by automatic annotation (unreviewed entries).

Sub-pathway: phosphatidylglycerol from CDP-diacylglycerol
Step 1 of 2: CDP-diacylglycerol--glycerol-3-phosphate 1-phosphatidyltransferase (EC 2.7.8.5). Genes: Pgs1 (SCYSUP_R09937, A0A7L1YED4)
  a CDP-1,2-diacyl-sn-glycerol + sn-glycerol 3-phosphate = a 1,2-diacyl-sn-glycero-3-phospho-(1'-sn-glycero-3'-phosphate) + CMP + H(+) [RHEA:12593]
